Pentose and glucuronate interconversions in Geobacillus subterraneus
Subsystem of KBase model GCF_001618685.1, a genome-scale metabolic model of Geobacillus subterraneus. It holds 4 reactions and 6 genes.
The model file names no subsystems; reactions are grouped by the subsystem or pathway that their identifiers have in BiGG, VMH, KEGG or MetaCyc, so a group may be only a fragment of its pathway.

- Xylose <-> D-Lyxulose in the cytosol. D-xylose aldose-ketose-isomerase (EC 5.3.1.5), encoded by GS3922_RS07145.
- ATP + D-Lyxulose <-> ADP + H+ + D-Xylulose5-phosphate in the cytosol. ATP:D-xylulose 5-phosphotransferase (EC 2.7.1.17), encoded by GS3922_RS07150.
- UTP + Glucose-1-phosphate <-> PPi + UDP-glucose in the cytosol. UTP:alpha-D-glucose-1-phosphate uridylyltransferase (EC 2.7.7.9), encoded by GS3922_RS16690 and GS3922_RS05950 and GS3922_RS16800.
- NADP + L-Lyxitol <-> NADPH + H+ + L-Arabinose in the cytosol. L-Arabitol:NADP+ 1-oxidoreductase (EC 1.1.1.21), encoded by GS3922_RS13055.